# Tropane, piperidine and pyridine alkaloid biosynthesis - Vitis riparia (riverbank grape)
KEGG pathway vri00960
Organism: Vitis riparia (riverbank grape) (Eukaryotes > Plants > Eudicots > Grape family)
Projected from a reference pathway through KEGG orthologs, so not all of it need apply to this organism.
Class: Metabolism > Biosynthesis of other secondary metabolites

Reactions
  Delta1-Piperideine-2-carboxylate => L-Pipecolate. L-Pipecolate + NAD+ <=> Delta1-Piperideine-2-carboxylate + NADH + H+ (R02201, EC 1.5.1.1). Catalysed by 1-piperideine-2-carboxylate/1-pyrroline-2-carboxylate reductase [NAD(P)H]: 117932995.
  Delta1-Piperideine-2-carboxylate => L-Pipecolate. L-Pipecolate + NADP+ <=> Delta1-Piperideine-2-carboxylate + NADPH + H+ (R02203, EC 1.5.1.1). Catalysed by 1-piperideine-2-carboxylate/1-pyrroline-2-carboxylate reductase [NAD(P)H]: 117932995.
  Cadaverine => 5-Aminopentanal. Cadaverine + H2O + Oxygen <=> 5-Aminopentanal + Ammonia + Hydrogen peroxide (R06740, EC 1.4.3.21). Catalysed by primary-amine oxidase: 117906391, 117914243, 117914474, 117915022, 117915096, 117915349, 117915461, 117933083, 117934397.
  L-Phenylalanine <=> Phenylpyruvate. L-Phenylalanine + 2-Oxoglutarate <=> Phenylpyruvate + L-Glutamate (R00694, EC 2.6.1.1, 2.6.1.5, 2.6.1.9). Catalysed by aspartate aminotransferase, chloroplastic: 117913594; tyrosine aminotransferase: 117909455, 117927179, 117927375, 117927376, 117927377; histidinol-phosphate aminotransferase: 117907633, 117917095; aspartate aminotransferase, cytoplasmic: 117905881, 117913190, 117925418; aspartate aminotransferase, mitochondrial: 117919691, 117925803; bifunctional aspartate aminotransferase and glutamate/aspartate-prephenate aminotransferase: 117905333, 117918672.
  N-Methylputrescine => 1-Methylpyrrolinium. N-Methylputrescine + Oxygen + H+ <=> 1-Methylpyrrolinium + Hydrogen peroxide + Ammonia (R04027, EC 1.4.3.21). Catalysed by primary-amine oxidase: 117906391, 117914243, 117914474, 117915022, 117915096, 117915349, 117915461, 117933083, 117934397.
  Tropinone => Tropine. Tropine + NADP+ <=> Tropinone + NADPH + H+ (R02832, EC 1.1.1.206). Catalysed by tropinone reductase I: 117916214, 117916215, 117916216, 117916217, 117916637, 117916729, 117917049, 117919589, 117919590, 117919937, 117927447, 117927448, 117928643, 117928644.
  Links Nicotinate and N-Methylnicotinate. S-Adenosyl-L-methionine + Nicotinate <=> S-Adenosyl-L-homocysteine + N-Methylnicotinate (R01721, EC 2.1.1.7). Catalysed by nicotinate N-methyltransferase: 117920384, 117920678.
